Organism: Mesobacillus subterraneus. Proteins placed by automatic annotation (unreviewed entries).

Sub-pathway: acetyl-CoA from myo-inositol
Step 7 of 7: methylmalonate-semialdehyde dehydrogenase (CoA acylating) (EC 1.2.1.27). Genes: iolA (UB32_01965, A0A0D6ZCM8)
  3-oxopropanoate + NAD(+) + CoA + H2O = hydrogencarbonate + acetyl-CoA + NADH + H(+) [RHEA:76615]
  2-methyl-3-oxopropanoate + NAD(+) + CoA + H2O = propanoyl-CoA + hydrogencarbonate + NADH + H(+) [RHEA:20804]

Pathway: myo-inositol degradation into acetyl-CoA (polyol metabolism) in Mesobacillus subterraneus.
